Aliivibrio_sp__A21_bc65__testmultiplegenomes_RAST_fbamodel_SEED_model (TheMEMOLab/SalmonMicrobialGenomeAtlas_SMGA): Nitrogen metabolism
Organism: Aliivibrio sp.
7 reactions and 10 genes.
The model file names no subsystems; reactions are grouped by the subsystem or pathway that their identifiers have in BiGG, VMH, KEGG or MetaCyc, so a group may be only a fragment of its pathway.

1. nitrous oxide NAD plus oxidoreductase (rxn01806_c0), EC 1.7.1.14
   NADH + H+ + 2 NO -> H2O + NAD + Nitrous oxide  (cytosol_0)
   Genes: Aliivibrio_sp._A21_bc65__testmultiplegenomes.RAST.CDS.209 or Aliivibrio_sp._A21_bc65__testmultiplegenomes.RAST.CDS.208

2. carbonate hydro lyase carbon dioxide forming (rxn00102_c0), EC 4.2.1.1
   H+ + H2CO3 <-> H2O + CO2  (cytosol_0)
   Genes: Aliivibrio_sp._A21_bc65__testmultiplegenomes.RAST.CDS.2633

3. ammonia:ferricytochrome-c oxidoreductase (rxn03978_c0), EC 1.7.2.2
   2 H2O + NH3 + 6 Cytochrome c3+ <-> 8 H+ + Nitrite + 6 Cytochrome c2+  (cytosol_0)
   Genes: Aliivibrio_sp._A21_bc65__testmultiplegenomes.RAST.CDS.499

4. ammonium-hydroxide:NADP+ oxidoreductase (rxn00568_c0), EC 1.6.6.-, 1.7.1.15, 1.7.1.4
   3 NADH + 5 H+ + Nitrite -> 2 H2O + 3 NAD + NH3  (cytosol_0)
   Genes: (Aliivibrio_sp._A21_bc65__testmultiplegenomes.RAST.CDS.1377 or Aliivibrio_sp._A21_bc65__testmultiplegenomes.RAST.CDS.3511) and Aliivibrio_sp._A21_bc65__testmultiplegenomes.RAST.CDS.3512 and (Aliivibrio_sp._A21_bc65__testmultiplegenomes.RAST.CDS.3510 or Aliivibrio_sp._A21_bc65__testmultiplegenomes.RAST.CDS.1378)

5. Nitrite reductase NADPH (rxn00569_c0), EC 1.7.1.4
   3 NADPH + 5 H+ + Nitrite -> 2 H2O + 3 NADP + NH3  (cytosol_0)
   Genes: (Aliivibrio_sp._A21_bc65__testmultiplegenomes.RAST.CDS.3510 or Aliivibrio_sp._A21_bc65__testmultiplegenomes.RAST.CDS.1378) or (Aliivibrio_sp._A21_bc65__testmultiplegenomes.RAST.CDS.3511 or Aliivibrio_sp._A21_bc65__testmultiplegenomes.RAST.CDS.1377)

6. carbamate hydro-lyase (rxn05064_c0), EC 3.5.1.110, 4.2.1.104
   2 H+ + Carbamate -> CO2 + NH3  (cytosol_0)
   Genes: unknown gene

7. ammonia NAD plus oxidoreductase (rxn00109_c0), EC 1.7.1.10, 1.7.99.1
   H2O + NAD + NH3 <-> NADH + 2 H+ + Hydroxylamine  (cytosol_0)
   Genes: Aliivibrio_sp._A21_bc65__testmultiplegenomes.RAST.CDS.3531

Genes: Aliivibrio_sp._A21_bc65__testmultiplegenomes.RAST.CDS.209, Aliivibrio_sp._A21_bc65__testmultiplegenomes.RAST.CDS.208, Aliivibrio_sp._A21_bc65__testmultiplegenomes.RAST.CDS.1377, Aliivibrio_sp._A21_bc65__testmultiplegenomes.RAST.CDS.3511, Aliivibrio_sp._A21_bc65__testmultiplegenomes.RAST.CDS.3512, Aliivibrio_sp._A21_bc65__testmultiplegenomes.RAST.CDS.3510, Aliivibrio_sp._A21_bc65__testmultiplegenomes.RAST.CDS.1378, Aliivibrio_sp._A21_bc65__testmultiplegenomes.RAST.CDS.2633, Aliivibrio_sp._A21_bc65__testmultiplegenomes.RAST.CDS.499, Aliivibrio_sp._A21_bc65__testmultiplegenomes.RAST.CDS.3531